Ribosome 50S subunit in Lederbergia lenta NCTC4824

Genome GCF_900478165.1 (Bacilli); 33 of 33 orthologous groups present.

- RplA, Ribosomal protein L1 (COG0081): DQN84_RS00615 (WP_274379919.1, 248 aa)
- RplB, Ribosomal protein L2 (COG0090): DQN84_RS00690 (WP_066145220.1, 277 aa)
- RplC, Ribosomal protein L3 (COG0087): DQN84_RS00675 (WP_066145212.1, 209 aa)
- RplD, Ribosomal protein L4 (COG0088): DQN84_RS00680 (WP_066145216.1, 207 aa)
- RplE, Ribosomal protein L5 (COG0094): DQN84_RS00735 (WP_066145248.1, 179 aa)
- RplF, Ribosomal protein L6P/L9E (COG0097): DQN84_RS00750 (WP_066145258.1, 178 aa)
- RplI, Ribosomal protein L9 (COG0359): DQN84_RS20805 (WP_066144662.1, 149 aa)
- RplJ, Ribosomal protein L10 (COG0244): DQN84_RS00620 (WP_066145189.1, 165 aa)
- RplK, Ribosomal protein L11 (COG0080): DQN84_RS00610 (WP_066145185.1, 141 aa)
- RplL, Ribosomal protein L7/L12 (COG0222): DQN84_RS00625 (WP_066145191.1, 121 aa)
- RplM, Ribosomal protein L13 (COG0102): DQN84_RS00845 (WP_066145307.1, 145 aa)
- RplN, Ribosomal protein L14 (COG0093): DQN84_RS00725 (WP_066145242.1, 122 aa)
- RplO, Ribosomal protein L15 (COG0200): DQN84_RS00770 (WP_066145269.1, 146 aa)
- RplP, Ribosomal protein L16/L10AE (COG0197): DQN84_RS00710 (WP_066145233.1, 144 aa)
- RplQ, Ribosomal protein L17 (COG0203): DQN84_RS00820 (WP_066145292.1, 120 aa)
- RplR, Ribosomal protein L18 (COG0256): DQN84_RS00755 (WP_066145260.1, 120 aa)
- RplS, Ribosomal protein L19 (COG0335): DQN84_RS13040 (WP_066139730.1, 114 aa)
- RplT, Ribosomal protein L20 (COG0292): DQN84_RS06910 (WP_066136969.1, 117 aa)
- RplU, Ribosomal protein L21 (COG0261): DQN84_RS07570 (WP_066137203.1, 102 aa)
- RplV, Ribosomal protein L22 (COG0091): DQN84_RS00700 (WP_066145226.1, 113 aa)
- RplW, Ribosomal protein L23 (COG0089): DQN84_RS00685 (WP_066145218.1, 94 aa)
- RplX, Ribosomal protein L24 (COG0198): DQN84_RS00730 (WP_066145245.1, 103 aa)
- RplY, Ribosomal protein L25 (general stress protein Ctc) (COG1825): DQN84_RS00295 (WP_066146290.1, 202 aa)
- RpmA, Ribosomal protein L27 (COG0211): DQN84_RS07580 (WP_066137207.1, 96 aa)
- RpmB, Ribosomal protein L28 (COG0227): DQN84_RS13135 (WP_066139780.1, 62 aa)
- RpmC, Ribosomal protein L29 (COG0255): DQN84_RS00715 (WP_066145236.1, 67 aa)
- RpmD, Ribosomal protein L30/L7E (COG1841): DQN84_RS00765 (WP_066145267.1, 60 aa)
- RpmE, Ribosomal protein L31 (COG0254): DQN84_RS18965 (WP_066143956.1, 66 aa)
- RpmF, Ribosomal protein L32 (COG0333): DQN84_RS13445 (WP_066139963.1, 57 aa)
- RpmG, Ribosomal protein L33 (COG0267): DQN84_RS00595 (WP_082788800.1, 49 aa), DQN84_RS08290 (WP_082788575.1, 49 aa)
- RpmH, Ribosomal protein L34 (COG0230): DQN84_RS20930 (WP_066144591.1, 44 aa)
- RpmI, Ribosomal protein L35 (COG0291): DQN84_RS06905 (WP_066136967.1, 66 aa)
- RpmJ, Ribosomal protein L36 (COG0257): DQN84_RS00800 (WP_016205879.1, 37 aa)
